Organism: Marinobacterium marinum. Proteins placed by automatic annotation (unreviewed entries).

Member: anhydro-N-acetylmuramic acid kinase (EC 2.7.1.170). Genes: anmK (H1S06_00230, A0A7W2AAB6)
  1,6-anhydro-N-acetyl-beta-muramate + ATP + H2O = N-acetyl-D-muramate 6-phosphate + ADP + H(+) [RHEA:24952]
Member: UDP-N-acetylmuramate L-alanyl-gamma-D-glutamyl-meso-2,6-diaminoheptanedioate ligase (EC 6.3.2.45). Genes: mpl (H1S06_03480, A0A7W1WWI3)
  UDP-N-acetyl-alpha-D-muramate + L-alanyl-gamma-D-glutamyl-meso-2,6-diaminopimelate + ATP = UDP-N-acetyl-alpha-D-muramoyl-L-alanyl-gamma-D-glutamyl-meso-2,6-diaminopimelate + ADP + phosphate + H(+) [RHEA:29563]
Other members. Genes: nagZ (H1S06_06310, A0A7W1WXD4)

Pathway: peptidoglycan recycling (cell wall biogenesis) in Marinobacterium marinum.
